MapMan bin: Cell cycle organisation > DNA replication > elongation > DNA polymerase epsilon complex > catalytic component POL2/POLE1
Species: Oryza sativa ssp. japonica
Database: MapMan bin assignment (PLAZA 5.0)
Identifier: 13.2.3.3.1
Parent bin: Cell cycle organisation > DNA replication > elongation > DNA polymerase epsilon complex

Genes assigned to this bin (2):
- Os02g0511901
- LOC4329458 (DNA polymerase epsilon catalytic subunit A)
